Heme biosynthesis in Aquisphaera giovannonii OJF2

Genome GCF_008087625.1 (Planctomycetota); 11 of 14 orthologous groups present.

- GlnS, Glutamyl-tRNA synthetase (COG0008; EC 6.1.1.17): OJF2_RS33445 (WP_148599023.1, 333 aa), OJF2_RS34750 (WP_148597934.1, 497 aa)
  tRNA(Glu) + L-glutamate + ATP = L-glutamyl-tRNA(Glu) + AMP + diphosphate
- HemA, Glutamyl-tRNA reductase (COG0373; EC 1.2.1.70): OJF2_RS01230 (WP_148590516.1, 436 aa)
  (S)-4-amino-5-oxopentanoate + tRNA(Glu) + NADP(+) = L-glutamyl-tRNA(Glu) + NADPH + H(+)
- HemL, Glutamate-1-semialdehyde aminotransferase (COG0001; EC 5.4.3.8): OJF2_RS22585 (WP_148595794.1, 441 aa)
  (S)-4-amino-5-oxopentanoate = 5-aminolevulinate
- HemB, Delta-aminolevulinic acid dehydratase (porphobilinogen synthase) (COG0113; EC 4.2.1.24): OJF2_RS22610 (WP_148595799.1, 335 aa)
  2 5-aminolevulinate = porphobilinogen + 2 H2O + H(+)
- HemC, Porphobilinogen deaminase (COG0181; EC 2.5.1.61): OJF2_RS21905 (WP_148595675.1, 318 aa)
  4 porphobilinogen + H2O = hydroxymethylbilane + 4 NH4(+)
- HemD, Uroporphyrinogen-III synthase (COG1587; EC 4.2.1.75): OJF2_RS08295 (WP_148592941.1, 533 aa)
  hydroxymethylbilane = uroporphyrinogen III + H2O
- HemE, Uroporphyrinogen-III decarboxylase (COG0407; EC 4.1.1.37): OJF2_RS10630 (WP_148593703.1, 359 aa)
  uroporphyrinogen III + 4 H(+) = coproporphyrinogen III + 4 CO2
- HemN, Coproporphyrinogen III oxidase, SAM-dependent (COG0635; EC 1.3.98.3): OJF2_RS04410 (WP_148591615.1, 439 aa), OJF2_RS12740 (WP_210420506.1, 394 aa), OJF2_RS35985 (WP_148598156.1, 467 aa)
  coproporphyrinogen III + 2 S-adenosyl-L-methionine = protoporphyrinogen IX + 2 5'-deoxyadenosine + 2 L-methionine + 2 CO2
- HemY, Protoporphyrinogen IX oxidase (COG1232; EC 1.3.3.4): OJF2_RS04280 (WP_148591573.1, 455 aa), OJF2_RS08860 (WP_148593123.1, 507 aa), OJF2_RS09435 (WP_148593320.1, 527 aa), OJF2_RS10635 (WP_246196488.1, 482 aa), OJF2_RS19815 (WP_148595310.1, 891 aa)
  protoporphyrinogen IX + 3 O2 = protoporphyrin IX + 3 H2O2
- HemH, Protoheme ferro-lyase (ferrochelatase) (COG0276; EC 4.99.1.1): OJF2_RS07965 (WP_210420458.1, 365 aa)
- CysG2, Siroheme synthase (precorrin-2 oxidase/ferrochelatase domain) (COG1648; EC 1.3.1.76): OJF2_RS23350 (WP_210420151.1, 225 aa)
  precorrin-2 + NAD(+) = sirohydrochlorin + NADH + 2 H(+)
Not found in this genome: HemF (COG0408), FldA (COG0716), HemJ (COG1981)
